GMP biosynthesis in Hoylesella pleuritidis F0068

Class: Purine metabolism. Proteins placed by automatic annotation (unreviewed entries).

Sub-pathway: GMP from XMP (L-Gln route)
Step 1 of 1: GMP synthase (glutamine-hydrolyzing) (EC 6.3.5.2). Genes: guaA (HMPREF1218_1432, U2KWC5)
  XMP + L-glutamine + ATP + H2O = GMP + L-glutamate + AMP + diphosphate + 2 H(+) [RHEA:11680]
